Regulon: Carubv10005335m.g targets
Species: Capsella rubella
Database: PlantRegMap
Method: promoter motif matches that lie in conserved elements or pass the FunTFBS conservation filter

Targets with a functional binding site (FunTFBS) (55):
Carubv10014789m.g, Carubv10013836m.g, Carubv10012755m.g, Carubv10004105m.g, Carubv10015149m.g, Carubv10006765m.g, Carubv10027065m.g, Carubv10012304m.g, Carubv10014026m.g, Carubv10017781m.g, Carubv10016709m.g, Carubv10010975m.g, Carubv10019935m.g, Carubv10018970m.g, Carubv10004216m.g, Carubv10014513m.g, Carubv10018735m.g, Carubv10017472m.g, Carubv10001701m.g, Carubv10013210m.g, Carubv10000488m.g, Carubv10020539m.g, Carubv10027811m.g, Carubv10004693m.g, Carubv10012389m.g,
Carubv10004758m.g, Carubv10003150m.g, Carubv10011347m.g, Carubv10024407m.g, Carubv10019957m.g, Carubv10008628m.g, Carubv10011102m.g, Carubv10013048m.g, Carubv10001469m.g, Carubv10007046m.g, Carubv10028031m.g, Carubv10013024m.g, Carubv10018353m.g, Carubv10001681m.g, Carubv10027290m.g, Carubv10006422m.g, Carubv10005109m.g, Carubv10007775m.g, Carubv10013006m.g, Carubv10023227m.g, Carubv10027609m.g, Carubv10012959m.g, Carubv10011849m.g, Carubv10019936m.g, Carubv10021388m.g,
Carubv10003977m.g, Carubv10004092m.g, Carubv10013340m.g, Carubv10010472m.g, Carubv10004481m.g

Targets with a motif in a conserved element (310):
Carubv10025232m.g, Carubv10002994m.g, Carubv10009585m.g, Carubv10014066m.g, Carubv10027553m.g, Carubv10018095m.g, Carubv10000422m.g, Carubv10009227m.g, Carubv10021940m.g, Carubv10004921m.g, Carubv10015206m.g, Carubv10016422m.g, Carubv10009653m.g, Carubv10025385m.g, Carubv10023769m.g, Carubv10026207m.g, Carubv10027345m.g, Carubv10016808m.g, Carubv10015055m.g, Carubv10002584m.g, Carubv10000184m.g, Carubv10005666m.g, Carubv10024811m.g, Carubv10011564m.g, Carubv10000844m.g,
Carubv10013242m.g, Carubv10008624m.g, Carubv10021840m.g, Carubv10012335m.g, Carubv10018632m.g, Carubv10026265m.g, Carubv10004639m.g, Carubv10026974m.g, Carubv10028283m.g, Carubv10024332m.g, Carubv10011107m.g, Carubv10000940m.g, Carubv10000313m.g, Carubv10017638m.g, Carubv10007634m.g, Carubv10025657m.g, Carubv10003130m.g, Carubv10009928m.g, Carubv10004057m.g, Carubv10026825m.g, Carubv10023683m.g, Carubv10001009m.g, Carubv10010543m.g, Carubv10006420m.g, Carubv10002249m.g,
Carubv10022743m.g, Carubv10021483m.g, Carubv10006056m.g, Carubv10001147m.g, Carubv10005272m.g, Carubv10026682m.g, Carubv10006092m.g, Carubv10009471m.g, Carubv10001996m.g, Carubv10015734m.g, Carubv10001679m.g, Carubv10015451m.g, Carubv10004230m.g, Carubv10025358m.g, Carubv10025784m.g, Carubv10018101m.g, Carubv10002945m.g, Carubv10008487m.g, Carubv10002843m.g, Carubv10015059m.g, Carubv10012754m.g, Carubv10008669m.g, Carubv10018227m.g, Carubv10014856m.g, Carubv10017902m.g,
Carubv10011943m.g, Carubv10000429m.g, Carubv10015692m.g, Carubv10027953m.g, Carubv10026747m.g, Carubv10020012m.g, Carubv10006027m.g, Carubv10027704m.g, Carubv10026684m.g, Carubv10023206m.g, Carubv10012492m.g, Carubv10009998m.g, Carubv10015873m.g, Carubv10005924m.g, Carubv10001707m.g, Carubv10003254m.g, Carubv10023558m.g, Carubv10014589m.g, Carubv10013600m.g, Carubv10014391m.g, Carubv10022320m.g, Carubv10000847m.g, Carubv10027755m.g, Carubv10019962m.g, Carubv10025785m.g,
Carubv10022686m.g, Carubv10012758m.g, Carubv10022246m.g, Carubv10009676m.g, Carubv10015501m.g, Carubv10027149m.g, Carubv10003651m.g, Carubv10022537m.g, Carubv10004613m.g, Carubv10017396m.g, Carubv10013161m.g, Carubv10021809m.g, Carubv10011301m.g, Carubv10020185m.g, Carubv10022178m.g, Carubv10008456m.g, Carubv10025710m.g, Carubv10016608m.g, Carubv10010351m.g, Carubv10000915m.g, Carubv10016338m.g, Carubv10016806m.g, Carubv10003989m.g, Carubv10020842m.g, Carubv10021371m.g,
Carubv10020834m.g, Carubv10022532m.g, Carubv10023020m.g, Carubv10016634m.g, Carubv10020045m.g, Carubv10011417m.g, Carubv10016700m.g, Carubv10006208m.g, Carubv10008736m.g, Carubv10001794m.g, Carubv10027393m.g, Carubv10002790m.g, Carubv10016082m.g, Carubv10005257m.g, Carubv10018773m.g, Carubv10026685m.g, Carubv10005904m.g, Carubv10026360m.g, Carubv10003474m.g, Carubv10009552m.g, Carubv10020132m.g, Carubv10003842m.g, Carubv10022306m.g, Carubv10015202m.g, Carubv10011049m.g,
Carubv10002192m.g, Carubv10001969m.g, Carubv10011413m.g, Carubv10019790m.g, Carubv10008204m.g, Carubv10014974m.g, Carubv10011505m.g, Carubv10014406m.g, Carubv10013086m.g, Carubv10013035m.g, Carubv10018606m.g, Carubv10019130m.g, Carubv10008328m.g, Carubv10013610m.g, Carubv10023125m.g, Carubv10020674m.g, Carubv10003322m.g, Carubv10011620m.g, Carubv10000336m.g, Carubv10026354m.g, Carubv10023986m.g, Carubv10006702m.g, Carubv10023207m.g, Carubv10017447m.g, Carubv10015328m.g,
Carubv10023027m.g, Carubv10002375m.g, Carubv10020403m.g, Carubv10009282m.g, Carubv10014236m.g, Carubv10012891m.g, Carubv10009365m.g, Carubv10021786m.g, Carubv10000355m.g, Carubv10016226m.g, Carubv10003016m.g, Carubv10000778m.g, Carubv10009378m.g, Carubv10017035m.g, Carubv10005838m.g, Carubv10009738m.g, Carubv10009543m.g, Carubv10023243m.g, Carubv10007825m.g, Carubv10023195m.g, Carubv10019656m.g, Carubv10013994m.g, Carubv10011110m.g, Carubv10014121m.g, Carubv10022482m.g,
Carubv10020284m.g, Carubv10009454m.g, Carubv10010052m.g, Carubv10024921m.g, Carubv10023197m.g, Carubv10014557m.g, Carubv10020680m.g, Carubv10027185m.g, Carubv10022154m.g, Carubv10019973m.g, Carubv10018028m.g, Carubv10017617m.g, Carubv10021883m.g, Carubv10022617m.g, Carubv10021591m.g, Carubv10020889m.g, Carubv10000591m.g, Carubv10024066m.g, Carubv10007728m.g, Carubv10022911m.g, Carubv10018255m.g, Carubv10011968m.g, Carubv10010931m.g, Carubv10015454m.g, Carubv10010893m.g,
Carubv10020807m.g, Carubv10009704m.g, Carubv10010078m.g, Carubv10021666m.g, Carubv10015513m.g, Carubv10022021m.g, Carubv10014583m.g, Carubv10027976m.g, Carubv10017339m.g, Carubv10014692m.g, Carubv10000875m.g, Carubv10016601m.g, Carubv10013261m.g, Carubv10017732m.g, Carubv10027752m.g, Carubv10008734m.g, Carubv10001297m.g, Carubv10006353m.g, Carubv10012806m.g, Carubv10022877m.g, Carubv10000904m.g, Carubv10010474m.g, Carubv10019848m.g, Carubv10016013m.g, Carubv10023919m.g,
Carubv10026754m.g, Carubv10016754m.g, Carubv10026006m.g, Carubv10011394m.g, Carubv10014664m.g, Carubv10002467m.g, Carubv10020297m.g, Carubv10017784m.g, Carubv10016148m.g, Carubv10016777m.g, Carubv10021049m.g, Carubv10007341m.g, Carubv10011907m.g, Carubv10022214m.g, Carubv10001729m.g, Carubv10023644m.g, Carubv10015331m.g, Carubv10024264m.g, Carubv10008677m.g, Carubv10009218m.g, Carubv10010298m.g, Carubv10018157m.g, Carubv10026822m.g, Carubv10001994m.g, Carubv10022416m.g,
Carubv10025169m.g, Carubv10014466m.g, Carubv10023739m.g, Carubv10017624m.g, Carubv10003242m.g, Carubv10012831m.g, Carubv10021122m.g, Carubv10022259m.g, Carubv10007070m.g, Carubv10018329m.g, Carubv10001870m.g, Carubv10017178m.g, Carubv10013806m.g, Carubv10023582m.g, Carubv10004926m.g, Carubv10027125m.g, Carubv10019571m.g, Carubv10028253m.g, Carubv10004739m.g, Carubv10027001m.g, Carubv10014289m.g, Carubv10020007m.g, Carubv10022575m.g, Carubv10005383m.g, Carubv10017777m.g,
Carubv10023608m.g, Carubv10022663m.g, Carubv10009603m.g, Carubv10028612m.g, Carubv10014042m.g, Carubv10005760m.g, Carubv10021321m.g, Carubv10001854m.g, Carubv10021515m.g, Carubv10020354m.g
